Phosphatidylethanolamine biosynthesis in Sunxiuqinia elliptica

Class: Phospholipid metabolism. Proteins placed by automatic annotation (unreviewed entries).

Sub-pathway: phosphatidylethanolamine from CDP-diacylglycerol
Step 2 of 2: phosphatidylserine decarboxylase (EC 4.1.1.65). Genes: psd (SAMN05216283_11143, A0A1I2K715)
  a 1,2-diacyl-sn-glycero-3-phospho-L-serine + H(+) = a 1,2-diacyl-sn-glycero-3-phosphoethanolamine + CO2 [RHEA:20828]
